AGORA2 Faecalibacterium prausnitzii ERR1022279: Propanoate metabolism
Organism: Faecalibacterium prausnitzii ERR1022279
4 reactions and 7 genes.

- Acetoacetate + ATP + CoA => Acetoacetyl-CoA + AMP + Diphosphate in the cytosol. Acetoacetyl Coenzyme A:Acetate Coa-Transferase (EC 6.2.1.16), encoded by (ERR1022279.contigs.RAST.CDS.2011 or ERR1022279.contigs.RAST.CDS.1282 or ERR1022279.contigs.RAST.CDS.2012 or ERR1022279.contigs.RAST.CDS.2039) and unknown gene. Rhea 16120; KEGG R01357; MetaNetX MNXR95136.
- 2-Oxobutanoate + CoA => Formate + Propanoyl-CoA in the cytosol. 2-Oxobutanoate formate lyase (EC 2.3.1.54), encoded by ERR1022279.contigs.RAST.CDS.2004. MetaNetX MNXR3938.
- phosphate + Propanoyl-CoA => CoA + Propanoyl phosphate in the cytosol. Phosphate acetyltransferase (EC 2.3.1.8), encoded by ERR1022279.contigs.RAST.CDS.484. MetaNetX MNXR4501.
- ADP + Propanoyl phosphate <=> ATP + Propionate in the cytosol. Propionate kinase (EC 2.7.2.1), encoded by ERR1022279.contigs.RAST.CDS.537. MetaNetX MNXR4375.